# Amino acid metabolism > degradation > branched-chain amino acid > leucine > methylcrotonoyl-CoA carboxylase heterodimer > subunit beta

Organism: Setaria italica
Source: MapMan bin assignment (PLAZA 5.0)

Genes assigned to this bin (1):
- Seita.6G151000

Identifier: 4.2.7.5.1.2
Parent bin: Amino acid metabolism > degradation > branched-chain amino acid > leucine > methylcrotonoyl-CoA carboxylase heterodimer
